# Cellular respiration > oxidative phosphorylation > alternative NAD(P)H dehydrogenase activities > type-II NAD(P)H dehydrogenase activities > NAD(P)H dehydrogenase (NDC)

Organism: Acer truncatum
Source: MapMan bin assignment (PLAZA 5.0)

Genes assigned to this bin (2):
- Atru.BG.96.p
- Atru.chr4.1109

Identifier: 2.4.2.1.3
Parent bin: Cellular respiration > oxidative phosphorylation > alternative NAD(P)H dehydrogenase activities > type-II NAD(P)H dehydrogenase activities
